Gluconeogenesis in Maribacter spongiicola

Class: Carbohydrate biosynthesis. Proteins placed by automatic annotation (unreviewed entries).

Member: glucose-6-phosphate isomerase (EC 5.3.1.9). Genes: pgi (CLV90_3212, A0A4V3EQN9)
  alpha-D-glucose 6-phosphate = beta-D-fructose 6-phosphate [RHEA:11816]
Member: triose-phosphate isomerase (EC 5.3.1.1). Genes: tpiA (CLV90_1322, A0A4R7K7H4)
  D-glyceraldehyde 3-phosphate = dihydroxyacetone phosphate [RHEA:18585]
Member: phosphoenolpyruvate carboxykinase (ATP) (EC 4.1.1.49). Genes: pckA (CLV90_3068, A0A4R7JWF1)
  oxaloacetate + ATP = phosphoenolpyruvate + ADP + CO2 [RHEA:18617]
Member: pyruvate carboxylase (EC 6.4.1.1). Genes: CLV90_1629 (A0A4V3ESL3)
  hydrogencarbonate + pyruvate + ATP = oxaloacetate + ADP + phosphate + H(+) [RHEA:20844]
